Pathway: Oxidative phosphorylation - Usitatibacter rugosus
KEGG pathway uru00190
Organism: Usitatibacter rugosus (Prokaryotes > Bacteria > Betaproteobacteria > Usitatibacter)
Projected from a reference pathway through KEGG orthologs, so not all of it need apply to this organism.
Class: Metabolism > Energy metabolism

## Reactions
Succinate + Quinone => Fumarate + Hydroquinone. Quinone + Succinate <=> Hydroquinone + Fumarate (R02164, EC 1.3.5.1). Catalysed by succinate dehydrogenase flavoprotein subunit: sdhA (DSM104443_01842); succinate dehydrogenase iron-sulfur subunit: sdhB (DSM104443_01843); succinate dehydrogenase cytochrome b subunit: sdhC (DSM104443_01840); succinate dehydrogenase membrane anchor subunit: sdhD (DSM104443_01841); succinate dehydrogenase flavoprotein subunit: frdA (DSM104443_03884); succinate dehydrogenase iron-sulfur subunit: frdB (DSM104443_03896); succinate dehydrogenase subunit C: DSM104443_03895; succinate dehydrogenase subunit D: DSM104443_03894.
Ubiquinone + NADH + H+ => Ubiquinol + NAD+. Ubiquinone + NADH + H+ + 4 H+ <=> Ubiquinol + NAD+ + 4 H+ (R11945, EC 7.1.1.2). Catalysed by NADH-quinone oxidoreductase subunit A: ndhC (DSM104443_03405); NADH-quinone oxidoreductase subunit B: nuoB (DSM104443_03404); NADH-quinone oxidoreductase subunit C: ndhJ (DSM104443_03403); NADH-quinone oxidoreductase subunit D: nuoD (DSM104443_03402); NADH-quinone oxidoreductase subunit E: nqo2 (DSM104443_03400); NADH-quinone oxidoreductase subunit F: nuoF (DSM104443_03399); NADH-quinone oxidoreductase subunit G: nqo3 (DSM104443_03398); NADH-quinone oxidoreductase subunit H: nuoH (DSM104443_03397); NADH-quinone oxidoreductase subunit I: nuoI (DSM104443_03396); NADH-quinone oxidoreductase subunit J: nuoJ (DSM104443_03395); NADH-quinone oxidoreductase subunit K: nuoK (DSM104443_03394); NADH-quinone oxidoreductase subunit L: nuoL (DSM104443_03393); NADH-quinone oxidoreductase subunit M: nuoM (DSM104443_03392); NADH-quinone oxidoreductase subunit N: nuoN (DSM104443_03391).

## Other genes on the map
ndh (DSM104443_01275): NADH dehydrogenase [K03885; EC 1.6.5.9]
petA (DSM104443_03670): Ubiquinol-cytochrome c reductase iron-sulfur subunit [K00411; EC 7.1.1.8]
fbcH (DSM104443_02336): Cytochrome b/c1 [K00412]
petB (DSM104443_03669): Cytochrome b [K00412]
petC (DSM104443_03668): Ammonia monooxygenase gamma subunit [K00413]
ctaB (DSM104443_00361): Protoheme IX farnesyltransferase [K02257; EC 2.5.1.141]
ctaE (DSM104443_00357): Cytochrome c oxidase subunit 3 [K02276; EC 7.1.1.9]
ctaD (DSM104443_00353): Cytochrome c oxidase subunit 1 [K02274; EC 7.1.1.9]
DSM104443_00352: hypothetical protein [K02275; EC 7.1.1.9]
ctaG (DSM104443_00355): Cytochrome c oxidase assembly protein CtaG [K02258]
ctaA (DSM104443_01192): Heme A synthase [K02259; EC 1.17.99.9]
DSM104443_01216: hypothetical protein [K00404; EC 7.1.1.9]
DSM104443_01215: hypothetical protein [K00405]
cydA (DSM104443_00812): Cytochrome bd ubiquinol oxidase subunit 1 [K00425; EC 7.1.1.7]
cydB (DSM104443_00811): Cytochrome bd-I ubiquinol oxidase subunit 2 [K00426; EC 7.1.1.7]
DSM104443_00200: Cytochrome c-551 [K08738]
atpA (DSM104443_04297): ATP synthase subunit alpha [K02111; EC 7.1.2.2, 7.2.2.1]
atpD1 (DSM104443_04295): ATP synthase subunit beta 1 [K02112; EC 7.1.2.2, 7.2.2.1]
atpG (DSM104443_04296): ATP synthase gamma chain [K02115]
atpH_1 (DSM104443_04298): ATP synthase subunit delta [K02113]
atpC (DSM104443_04294): ATP synthase epsilon chain [K02114]
atpB (DSM104443_04301): ATP synthase subunit a [K02108]
atpF (DSM104443_04299): ATP synthase subunit b [K02109]
atpH_2 (DSM104443_04300): ATP synthase subunit c [K02110]
ppa (DSM104443_00949): Inorganic pyrophosphatase [K01507; EC 3.6.1.1]
ppk (DSM104443_02576): Polyphosphate kinase [K00937; EC 2.7.4.1]

## Modules complete in this genome
Fumarate reductase, prokaryotes (M00150)
NADH:quinone oxidoreductase, prokaryotes (M00144)
Succinate dehydrogenase, prokaryotes (M00149)
Cytochrome bc1 complex respiratory unit (M00151)
Cytochrome c oxidase, prokaryotes (M00155)
F-type ATPase, prokaryotes and chloroplasts (M00157)
